Path2Models BMID000000141058: C5-Branched dibasic acid metabolism
Organism: Burkholderia glumae (strain BGR1)
9 reactions and 14 genes.
The model assigns no subsystems; reactions are grouped by the KEGG pathway of their KEGG reaction, so a group may be only a fragment of its pathway. Arrows are two-way because the pipeline did not curate directions.

1. R03898 (MNXR15483_i), EC 4.2.1.35
   H2O + citraconate(2-) <-> D-erythro-3-methylmalate(2-)  (intracellular)
   Genes: bglu_2g08330 or bglu_2g08350
   KEGG R03898

2. (2R,3S)-3-methylmalate:NAD+ oxidoreductase (MNXR14719_i), EC 1.1.1.85, 1.1.1.n5
   NADH(2-) + CO(2) + 2-oxobutanoate <-> D-erythro-3-methylmalate(2-) + NAD(+)  (intracellular)
   Genes: bglu_2g08360
   KEGG R00994

3. (R)-2-Methylmalate hydro-lyase (MNXR7636_i), EC 4.2.1.35
   H2O + citraconate(2-) <-> D-citramalate(2-)  (intracellular)
   Genes: bglu_2g08330 or bglu_2g08350
   KEGG R03896

4. pyruvate:pyruvate acetaldehydetransferase (decarboxylating) (MNXR392_i), EC 2.2.1.6, 4.1.3.18
   H(+) + 2 pyruvate <-> CO(2) + 2-acetyllactate  (intracellular)
   Genes: bglu_1g00980 or bglu_1g26070 or bglu_1g26080 or bglu_2g00690 or bglu_2g17020 or MetaCyc_GJI5_5203_MONOMER or MetaCyc_GJI5_2656_MONOMER or MetaCyc_GJI5_2657_MONOMER
   KEGG R00006, R00226

5. Itaconate:CoA ligase (ADP-forming) (MNXR3139_i), EC 6.2.1.5
   CoA + itaconate(2-) + ATP <-> itaconyl-CoA(5-) + ADP + phosphate  (intracellular)
   Genes: bglu_1g29930 or bglu_1g29940
   KEGG R02404

6. (2S)-2-hydroxy-2-methylbutanedioate pyruvate-lyase (acetate-forming) (MNXR5769_i), EC 4.1.3.22
   pyruvate + acetate <-> L-citramalate(2-)  (intracellular)
   Genes: MetaCyc_GJI5_5445_MONOMER
   KEGG R00325

7. (S)-2-Methylmalate hydro-lyase (MNXR5974_i), EC 4.2.1.34
   L-citramalate(2-) <-> mesaconate + H2O  (intracellular)
   KEGG R03693

8. L-threo-3-Methylaspartate ammonia-lyase (MNXR5496_i), EC 4.3.1.2
   mesaconate + NH4(+) <-> threo-3-methyl-L-aspartate(1-)  (intracellular)
   KEGG R03696

9. L-threo-3-Methylaspartate carboxy-aminomethylmutase (MNXR32815_i), EC 5.4.99.1
   L-glutamate <-> threo-3-methyl-L-aspartate(1-)  (intracellular)
   KEGG R00262

Genes: bglu_2g08330, bglu_2g08350, bglu_2g08360, bglu_1g00980, bglu_1g26070, bglu_1g26080, bglu_2g00690, bglu_2g17020, MetaCyc_GJI5_5203_MONOMER, MetaCyc_GJI5_2656_MONOMER, MetaCyc_GJI5_2657_MONOMER, bglu_1g29930, bglu_1g29940, MetaCyc_GJI5_5445_MONOMER